# Alanine, aspartate and glutamate metabolism - Trachypithecus francoisi (Francois's langur)
KEGG pathway tfn00250
Organism: Trachypithecus francoisi (Francois's langur) (Eukaryotes > Animals > Mammals > Primates)
Derived from the reference map by orthology, which does not show that the pathway is active here.
Class: Metabolism > Amino acid metabolism

## GABA (gamma-Aminobutyrate) shunt (module M00027, complete in this genome)
1. L-Glutamate => 4-Aminobutanoate. L-Glutamate <=> 4-Aminobutanoate + CO2 (R00261, EC 4.1.1.15). Catalysed by glutamate decarboxylase: GAD2 (117082431), GAD1 (117094873).
2. 4-Aminobutanoate <=> Succinate semialdehyde. 4-Aminobutanoate + 2-Oxoglutarate <=> Succinate semialdehyde + L-Glutamate (R01648, EC 2.6.1.19). Catalysed by 4-aminobutyrate aminotransferase / (S)-3-amino-2-methylpropionate transaminase: ABAT (117097675).
3. Succinate semialdehyde => Succinate. Succinate semialdehyde + NAD+ + H2O <=> Succinate + NADH + H+ (R00713, EC 1.2.1.24). Catalysed by succinate-semialdehyde dehydrogenase: ALDH5A1 (117086802).

## Further reactions
L-Glutamate <=> Ammonia + 2-Oxoglutarate. L-Glutamate + NAD+ + H2O <=> 2-Oxoglutarate + Ammonia + NADH + H+ (R00243, EC 1.4.1.3). Catalysed by glutamate dehydrogenase (NAD(P)+): 117065949, 117082370, 117082385, 117094679.
L-Glutamate <=> Ammonia + 2-Oxoglutarate. L-Glutamate + NADP+ + H2O <=> 2-Oxoglutarate + Ammonia + NADPH + H+ (R00248, EC 1.4.1.3). Catalysed by glutamate dehydrogenase (NAD(P)+): 117065949, 117082370, 117082385, 117094679.
L-Glutamate => L-Glutamine. ATP + L-Glutamate + Ammonia <=> ADP + Orthophosphate + L-Glutamine (R00253, EC 6.3.1.2). Catalysed by glutamine synthetase: GLUL (117075840), 117099022.
L-Glutamine => Ammonia + L-Glutamate. L-Glutamine + H2O <=> L-Glutamate + Ammonia (R00256, EC 3.5.1.2, 6.3.5.5). Catalysed by glutaminase: GLS2 (117089924), GLS (117094714); carbamoyl-phosphate synthase / aspartate carbamoyltransferase / dihydroorotase: CAD (117062568).
Ammonia => Carbamoyl phosphate. 2 ATP + Ammonia + CO2 + H2O <=> 2 ADP + Orthophosphate + Carbamoyl phosphate (R00149, EC 6.3.4.16). Catalysed by carbamoyl-phosphate synthase (ammonia): CPS1 (117094576).
L-Glutamine => Carbamoyl phosphate. 2 ATP + L-Glutamine + HCO3- + H2O <=> 2 ADP + Orthophosphate + L-Glutamate + Carbamoyl phosphate (R00575, EC 6.3.5.5). Catalysed by carbamoyl-phosphate synthase / aspartate carbamoyltransferase / dihydroorotase: CAD.
2-Oxoglutaramate => 2-Oxoglutarate. 2-Oxoglutaramate + H2O <=> 2-Oxoglutarate + Ammonia (R00269, EC 3.5.1.3). Catalysed by omega-amidase: NIT2 (117083602), 117087090.
L-Glutamine => D-Glucosamine 6-phosphate. L-Glutamine + D-Fructose 6-phosphate <=> L-Glutamate + D-Glucosamine 6-phosphate (R00768, EC 2.6.1.16). Catalysed by glutamine---fructose-6-phosphate transaminase (isomerizing): GFPT2 (117064807), GFPT1 (117099784).
L-Glutamine => 5-Phosphoribosylamine. 5-Phosphoribosylamine + Diphosphate + L-Glutamate <=> L-Glutamine + 5-Phospho-alpha-D-ribose 1-diphosphate + H2O (R01072, EC 2.4.2.14). Catalysed by amidophosphoribosyltransferase: PPAT (117085581).
(S)-1-Pyrroline-5-carboxylate <=> L-Glutamate. (S)-1-Pyrroline-5-carboxylate + NAD+ + 2 H2O <=> L-Glutamate + NADH + H+ (R00707, EC 1.2.1.88). Catalysed by 1-pyrroline-5-carboxylate dehydrogenase: ALDH4A1 (117093225).
(S)-1-Pyrroline-5-carboxylate <=> L-Glutamate. (S)-1-Pyrroline-5-carboxylate + NADP+ + 2 H2O <=> L-Glutamate + NADPH + H+ (R00708, EC 1.2.1.88). Catalysed by 1-pyrroline-5-carboxylate dehydrogenase: ALDH4A1.
Citrate => beta-Citryl-L-glutamate. ATP + Citrate + L-Glutamate <=> ADP + Orthophosphate + beta-Citryl-L-glutamate (R10677, EC 6.3.1.17). Catalysed by beta-citrylglutamate/N-acetylaspartylglutamate synthase: RIMKLB (117090541).
L-Alanine <=> Pyruvate. L-Alanine + 2-Oxoglutarate <=> Pyruvate + L-Glutamate (R00258, EC 2.6.1.2). Catalysed by alanine transaminase: GPT (117079330), GPT2 (117087740).
L-Alanine => Pyruvate. L-Alanine + Glyoxylate <=> Pyruvate + Glycine (R00369, EC 2.6.1.44). Catalysed by alanine-glyoxylate transaminase / (R)-3-amino-2-methylpropionate-pyruvate transaminase: AGXT2 (117065012); alanine-glyoxylate transaminase / serine-glyoxylate transaminase / serine-pyruvate transaminase: AGXT (117094283).
2-Oxosuccinamate => Oxaloacetate. 2-Oxosuccinamate + H2O <=> Oxaloacetate + Ammonia (R00348, EC 3.5.1.3). Catalysed by omega-amidase: NIT2, 117087090.
L-Aspartate <=> Oxaloacetate. L-Aspartate + 2-Oxoglutarate <=> Oxaloacetate + L-Glutamate (R00355, EC 2.6.1.1). Catalysed by aspartate aminotransferase, cytoplasmic: GOT1 (117068718), GOT1L1 (117092261); aspartate aminotransferase, mitochondrial: 117062085, GOT2 (117087885).
L-Aspartate => Oxaloacetate. L-Aspartate + H2O + Oxygen <=> Oxaloacetate + Ammonia + Hydrogen peroxide (R00357, EC 1.4.3.2). Catalysed by L-amino-acid oxidase: IL4I1 (117091607).
D-Aspartate => Oxaloacetate. D-Aspartate + H2O + Oxygen <=> Oxaloacetate + Ammonia + Hydrogen peroxide (R00359, EC 1.4.3.1). Catalysed by D-aspartate oxidase: DDO (117097204).
L-Asparagine => L-Aspartate. L-Asparagine + H2O <=> L-Aspartate + Ammonia (R00485, EC 3.5.1.1). Catalysed by L-asparaginase / beta-aspartyl-peptidase: ASRGL1 (117081678).
L-Aspartate => N-Acetyl-L-aspartate. Acetyl-CoA + L-Aspartate <=> CoA + N-Acetyl-L-aspartate (R00487, EC 2.3.1.17). Catalysed by aspartate N-acetyltransferase: ASPNAT (117085051).
N-Acetyl-L-aspartate => L-Aspartate. N-Acetyl-L-aspartate + H2O <=> Acetate + L-Aspartate (R00488, EC 3.5.1.15). Catalysed by aspartoacylase: ASPA (117067916).
L-Aspartate <=> L-Asparagine. ATP + L-Aspartate + L-Glutamine + H2O <=> AMP + Diphosphate + L-Asparagine + L-Glutamate (R00578, EC 6.3.5.4). Catalysed by asparagine synthase (glutamine-hydrolysing): ASNS (117072537), 117079131.
L-Aspartate => N6-(1,2-Dicarboxyethyl)-AMP. GTP + IMP + L-Aspartate <=> GDP + Orthophosphate + N6-(1,2-Dicarboxyethyl)-AMP (R01135, EC 6.3.4.4). Catalysed by adenylosuccinate synthase: ADSS1 (117071289), ADSS2 (117075876).
N6-(1,2-Dicarboxyethyl)-AMP => Fumarate. N6-(1,2-Dicarboxyethyl)-AMP <=> Fumarate + AMP (R01083, EC 4.3.2.2). Catalysed by adenylosuccinate lyase: ADSL (117096449).
L-Aspartate => N-Carbamoyl-L-aspartate. Carbamoyl phosphate + L-Aspartate <=> Orthophosphate + N-Carbamoyl-L-aspartate (R01397, EC 2.1.3.2). Catalysed by carbamoyl-phosphate synthase / aspartate carbamoyltransferase / dihydroorotase: CAD.
L-Aspartate => N-(L-Arginino)succinate. ATP + L-Citrulline + L-Aspartate <=> AMP + Diphosphate + N-(L-Arginino)succinate (R01954, EC 6.3.4.5). Catalysed by argininosuccinate synthase: 117064487, 117073064, ASS1 (117073287).
N-(L-Arginino)succinate => Fumarate. N-(L-Arginino)succinate <=> Fumarate + L-Arginine (R01086, EC 4.3.2.1). Catalysed by argininosuccinate lyase: ASL (117072920).
N-Acetyl-L-aspartate => N-Acetylaspartylglutamate. ATP + N-Acetyl-L-aspartate + L-Glutamate <=> ADP + Orthophosphate + N-Acetylaspartylglutamate (R10678, EC 6.3.2.41, 6.3.2.42). Catalysed by beta-citrylglutamate/N-acetylaspartylglutamate synthase: RIMKLB; N-acetylaspartylglutamate/N-acetylaspartylglutamylglutamate synthase: RIMKLA (117092770).
N-Acetylaspartylglutamate => N-Acetyl-L-aspartate. N-Acetylaspartylglutamate + H2O <=> N-Acetyl-L-aspartate + L-Glutamate (R10687, EC 3.4.17.21). Catalysed by glutamate carboxypeptidase II (folate hydrolase 1): FOLH1B (117080629).
N-Acetylaspartylglutamate => N-Acetylaspartylglutamylglutamate. ATP + N-Acetylaspartylglutamate + L-Glutamate <=> ADP + Orthophosphate + N-Acetylaspartylglutamylglutamate (R10693, EC 6.3.2.42). Catalysed by N-acetylaspartylglutamate/N-acetylaspartylglutamylglutamate synthase: RIMKLA.
N-Acetylaspartylglutamylglutamate => N-Acetylaspartylglutamate. N-Acetylaspartylglutamylglutamate + H2O <=> N-Acetylaspartylglutamate + L-Glutamate (R10688, EC 3.4.17.21). Catalysed by glutamate carboxypeptidase II (folate hydrolase 1): FOLH1B.

## Modules complete in this genome
GABA (gamma-Aminobutyrate) shunt (M00027)
